Vesicle trafficking > endocytic trafficking > ESCRT-mediated sorting > ESCRT-II complex > component VPS22
Marchantia polymorpha, MapMan bin assignment (PLAZA 5.0)

Identifier: 22.4.1.2.1
Parent bin: Vesicle trafficking > endocytic trafficking > ESCRT-mediated sorting > ESCRT-II complex

Genes assigned to this bin (1):
- Mapoly0007s0150
